Nitrogen metabolism - Thalassospira indica
KEGG pathway tii00910
Organism: Thalassospira indica (Prokaryotes > Bacteria > Alphaproteobacteria > Thalassospira)
Derived from the reference map by orthology, which does not show that the pathway is active here.
Only part of this genome's gene assignments is listed here.
Class: Metabolism > Energy metabolism

Assimilatory nitrate reduction, nitrate => ammonia (module M00531, complete in this genome):
1) Nitrate <=> Nitrite. Nitrite + Acceptor + H2O <=> Nitrate + Reduced acceptor (R00798, EC 1.7.99.-). Catalysed by nitrate reductase / nitrite oxidoreductase, alpha subunit: DY252_05915; nitrate reductase / nitrite oxidoreductase, beta subunit: narH (DY252_05910); nitrate reductase gamma subunit: narI (DY252_05900).
2) Nitrite => Ammonia. Ammonia + 3 NAD+ + 2 H2O <=> Nitrite + 3 NADH + 3 H+ (R00787, EC 1.7.1.4). Catalysed by nitrite reductase [NAD(P)H] small subunit: nirD (DY252_06160); nitrite reductase [NAD(P)H] large subunit: DY252_06165. Alternatively: Ammonia + 3 NADP+ + 2 H2O <=> Nitrite + 3 NADPH + 3 H+ (R00789, EC 1.7.1.4). Catalysed by nitrite reductase [NAD(P)H] small subunit: nirD; nitrite reductase [NAD(P)H] large subunit: DY252_06165.

Further reactions:
* Nitrous oxide => Nitrogen. Nitrogen + 2 Ferricytochrome c + H2O <=> Nitrous oxide + 2 Ferrocytochrome c + 2 H+ (R02804, EC 1.7.2.4). Catalysed by nitrous-oxide reductase: nosZ (DY252_05990).
* Nitrate => Nitrite. Nitrate + Hydroquinone <=> Nitrite + Quinone + H2O (R09497, EC 1.7.5.1). Catalysed by nitrate reductase / nitrite oxidoreductase, alpha subunit: DY252_05915; nitrate reductase / nitrite oxidoreductase, beta subunit: narH; nitrate reductase gamma subunit: narI.
* Ammonia => L-Glutamine. ATP + L-Glutamate + Ammonia <=> ADP + Orthophosphate + L-Glutamine (R00253, EC 6.3.1.2). Catalysed by glutamine synthetase: glnT (DY252_08035), DY252_10220, DY252_13710, glnA (DY252_14535), DY252_20285.
* L-Glutamate <=> Ammonia. L-Glutamate + NAD+ + H2O <=> 2-Oxoglutarate + Ammonia + NADH + H+ (R00243, EC 1.4.1.2). Catalysed by glutamate dehydrogenase: DY252_02675.
* L-Glutamate <=> Ammonia. L-Glutamate + NADP+ + H2O <=> 2-Oxoglutarate + Ammonia + NADPH + H+ (R00248, EC 1.4.1.13, 1.4.1.4). Catalysed by glutamate dehydrogenase (NADP+): DY252_15035; glutamate synthase (NADPH) large chain: DY252_03855; glutamate synthase (NADPH) small chain: DY252_03850.
* L-Glutamine => L-Glutamate. 2 L-Glutamate + NADP+ <=> L-Glutamine + 2-Oxoglutarate + NADPH + H+ (R00114, EC 1.4.1.13). Catalysed by glutamate synthase (NADPH) large chain: DY252_03855; glutamate synthase (NADPH) small chain: DY252_03850.
* CO2 => HCO3-. HCO3- + H+ <=> CO2 + H2O (R10092, EC 4.2.1.1). Catalysed by carbonic anhydrase: DY252_03030, DY252_05890.
* HCO3- + Cyanate => Carbamate. Cyanate + H+ + HCO3- <=> CO2 + Carbamate (R03546, EC 4.2.1.104). Catalysed by cyanate lyase: cynS (DY252_04180).

Other genes on the map:
* DY252_05920: NarK family nitrate/nitrite MFS transporter [K02575]
* ntrB (DY252_04170): nitrate/nitrite transport system permease protein [K15577]
* DY252_04175: ABC transporter ATP-binding protein [K15578; EC 7.3.2.4]

Modules complete in this genome:
* Assimilatory nitrate reduction, nitrate => ammonia (M00531)
